KCNK13: predicted functional interactions
Reactome functional interaction network. Organism: Homo sapiens.

- KCNK13 has a predicted functional interaction (classifier score) with KCNK12 (0.93).